External stimuli response > drought > stomatal closure signalling
Physcomitrium patens, MapMan bin assignment (PLAZA 5.0)

Identifier: 26.5.1
Parent bin: External stimuli response > drought
Child terms with annotated genes: External stimuli response > drought > stomatal closure signalling > histone methylase (CAU1/PRMT5) (3); External stimuli response > drought > stomatal closure signalling > calcium sensor (CAS) (3)

External stimuli response > drought > stomatal closure signalling > histone methylase (CAU1/PRMT5) (3):
Pp3c17_13030, Pp3c17_13031, LOC112290561

External stimuli response > drought > stomatal closure signalling > calcium sensor (CAS) (3):
LOC112279044, LOC112280635, LOC112291749
